L-homocysteine biosynthesis in Sphingomonas ginsenosidivorax

Class: Amino-acid biosynthesis. Proteins placed by automatic annotation (unreviewed entries).

Sub-pathway: L-homocysteine from S-adenosyl-L-homocysteine
Step 1 of 1: adenosylhomocysteinase (EC 3.13.2.1). Genes: ahcY (FSB78_08550, A0A5C6UE30)
  S-adenosyl-L-homocysteine + H2O = L-homocysteine + adenosine [RHEA:21708]
